MapMan bin: RNA processing > RNA modification > tRNA methylation > tRNA cytidine-methyltransferase (TRM4)
Species: Ceratophyllum demersum
Database: MapMan bin assignment (PLAZA 5.0)
Identifier: 16.5.7.9
Parent bin: RNA processing > RNA modification > tRNA methylation

Genes assigned to this bin (1):
- CDE10G0727
